One subsystem of 1795832.3 (emmamglass/ProbioticsAndWomensHealth), a genome-scale metabolic model of Eikenella halliae: 42 reactions.
The model file names no subsystems; reactions are grouped by the subsystem or pathway that their identifiers have in BiGG, VMH, KEGG or MetaCyc, so a group may be only a fragment of its pathway.

- Folate [extracellular] <=> Folate [cytosol]. Folate Transport (Plasma Membrane), no gene assigned.
- Tetrathionate [extracellular] + methymenaquinol 7 [extracellular] <=> methylmenaquinone 7 [cytosol] + 2 H2S2O3 [cytosol]. Tetrathionate Reductase, no gene assigned.
- Sulfite [extracellular] + 3 methymenaquinol 7 [extracellular] <=> 3 H2O [cytosol] + H2S [cytosol] + 3 methylmenaquinone 7 [cytosol]. Sulfite Reductase (methylmenaquinone), no gene assigned.
- 3-Oxalomalate [extracellular] + 3 H+ [extracellular] <=> 3-Oxalomalate [cytosol] + 3 H+ [cytosol]. 3-Oxalomalate transport via proton symport, no gene assigned.
- 2 L-Methionine [extracellular] + 2 H+ [extracellular] <=> 2 L-Methionine [cytosol] + 2 H+ [cytosol]. Cotransport of L-methionine and H+, no gene assigned.
- 2 L-Histidine [extracellular] + 2 H+ [extracellular] <=> 2 L-Histidine [cytosol] + 2 H+ [cytosol]. Cotransport of L-histidine and H+, no gene assigned.
- Citrulline [extracellular] <=> Citrulline [cytosol]. TRANS-RXN-227.cm, no gene assigned.
- 2 L-Leucine [extracellular] + 2 H+ [extracellular] <=> 2 H+ [cytosol] + 2 L-Leucine [cytosol]. Cotransport of L-leucine and H+, no gene assigned.
- 2 Cl- [extracellular] + H+ [extracellular] <=> H+ [cytosol] + 2 Cl- [cytosol]. Chloride/Proton Antiport, no gene assigned.
- 3 Phosphate [extracellular] + 3 ADP [cytosol] + 14 H+ [extracellular] <=> 3 H2O [cytosol] + 3 ATP [cytosol] + 11 H+ [cytosol]. Light_rxn_2, no gene assigned.
- Co2+ [extracellular] + H+ [extracellular] <=> H+ [cytosol] + Co2+ [cytosol]. cobalt (Co+2) transport out via proton antiport (periplasm), no gene assigned.
- 2 L-Phenylalanine [extracellular] + 2 H+ [extracellular] <=> 2 L-Phenylalanine [cytosol] + 2 H+ [cytosol]. Cotransport of L-phenylalanine and H+, no gene assigned.
- Thiamin [extracellular] <=> Thiamin [cytosol]. Thiamine transport via diffusion (extracellular to periplasm), no gene assigned.
- Deoxyguanosine [extracellular] <=> Deoxyguanosine [cytosol]. deoxyguanosine transport via diffusion (extracellular to periplasm), no gene assigned.
- Pyridoxol [extracellular] <=> Pyridoxol [cytosol]. Vitamin B6 Transport (Plasma Membrane), no gene assigned.
- Oxaloacetate [extracellular] + H+ [extracellular] + 2 Na+ [extracellular] <=> CO2 [cytosol] + Pyruvate [cytosol] + 2 Na+ [cytosol]. Oxaloacetate Decarboxylase (na pump), no gene assigned.
- L-Asparagine [extracellular] + Na+ [extracellular] <=> L-Asparagine [cytosol] + Na+ [cytosol]. Asparagine/Na+ symporter, no gene assigned.
- Phosphoenolpyruvate [cytosol] + D-Fructose [extracellular] => Pyruvate [cytosol] + D-fructose-6-phosphate [cytosol]. Fructose transport via PEP:Pyr PTS (f6p generating) (periplasm), no gene assigned.
- Mn2+ [extracellular] + H2O [extracellular] + ATP [cytosol] <=> Mn2+ [cytosol] + ADP [cytosol] + Phosphate [cytosol] + H+ [cytosol]. Abc-Type Manganese Permease Complex (EC 3.6.3.35, 3.A.1.15.-, 7.2.2.c), no gene assigned.
- Riboflavin [extracellular] <=> Riboflavin [cytosol]. Riboflavin permease, no gene assigned.
- BIOT [extracellular] <=> BIOT [cytosol]. TRANS-RXN0-240.cp, no gene assigned.
- L-Valine [extracellular] + H2O [extracellular] + ATP [cytosol] => ADP [cytosol] + Phosphate [cytosol] + H+ [cytosol] + L-Valine [cytosol]. Nonpolar-Amino-Acid-Transporting Atpase (EC 3.6.3.22), no gene assigned.
- L-Valine [extracellular] + Na+ [extracellular] <=> L-Valine [cytosol] + Na+ [cytosol]. L-Valine Transport In Via Sodium Symport, no gene assigned.
- PAN [extracellular] <=> PAN [cytosol]. Pantothenate transport via diffusion, no gene assigned.
- 2 NADPH [cytosol] + O2 [cytosol] + 14 H+ [cytosol] => 2 H2O [extracellular] + 2 NADP [cytosol] + 12 H+ [extracellular]. Light_rxn_1, no gene assigned.
- H+ [extracellular] + Sulfite [extracellular] <=> H+ [cytosol] + Sulfite [cytosol]. sulfate transport exchange via proton symport, no gene assigned.
- Ca2+ [extracellular] + Na+ [extracellular] <=> Ca2+ [cytosol] + Na+ [cytosol]. calcium / sodium antiporter (1:1), no gene assigned.
- L-Proline [extracellular] + H2O [extracellular] + ATP [cytosol] => ADP [cytosol] + Phosphate [cytosol] + H+ [cytosol] + L-Proline [cytosol]. Nonpolar-Amino-Acid-Transporting Atpase (EC 3.6.3.22), no gene assigned.
- 2-Oxoglutarate [extracellular] + Oxaloacetate [extracellular] <=> 2-Oxoglutarate [cytosol] + Oxaloacetate [cytosol]. Dicarboxylate/tricarboxylate carrier (oaa:akg), no gene assigned.
- H2O [extracellular] + ATP [cytosol] + Mg [extracellular] => ADP [cytosol] + Phosphate [cytosol] + H+ [cytosol] + Mg [cytosol]. Mg2+-Importing Atpase (EC 3.6.3.2, 7.2.2.m), no gene assigned.
- H+ [extracellular] + L-Threonine [extracellular] <=> H+ [cytosol] + L-Threonine [cytosol]. Trans-Rxnbwi-115637.Ce.Maizeexp.Thr_Thr, no gene assigned.
- L-Tyrosine [extracellular] + H+ [extracellular] <=> H+ [cytosol] + L-Tyrosine [cytosol]. Trans-Rxnbwi-115637.Ce.Maizeexp.Tyr_Tyr (EC 2.A.3.1.-), no gene assigned.
- D-Glucose [extracellular] + Phosphoenolpyruvate [cytosol] => Pyruvate [cytosol] + D-glucose-6-phosphate [cytosol]. D-Glucose Transport Via Pep:Pyr Pts, no gene assigned.
- 2 L-Alanine [extracellular] + 2 H+ [extracellular] <=> 2 L-Alanine [cytosol] + 2 H+ [cytosol]. Cotransport of L-alanine and H+, no gene assigned.
- L-Arginine [extracellular] + L-Glutamine [extracellular] <=> L-Arginine [cytosol] + L-Glutamine [cytosol]. sodium independent glutamine/arginine exchange, no gene assigned.
- L-Lysine [extracellular] + H+ [extracellular] <=> L-Lysine [cytosol] + H+ [cytosol]. L-Lysine Transport Out Via Proton Antiport Reversible, no gene assigned.
- L-Tryptophan [extracellular] + H+ [extracellular] <=> L-Tryptophan [cytosol] + H+ [cytosol]. Trans-Rxnbwi-115637.Ce.Maizeexp.Trp_Trp (EC 2.A.3.1.-), no gene assigned.
- 2 L-Serine [extracellular] + 2 H+ [extracellular] <=> 2 L-Serine [cytosol] + 2 H+ [cytosol]. Cotransport of L-serine and H+, no gene assigned.
- 2 H+ [extracellular] + 2 L-Cysteine [extracellular] <=> 2 H+ [cytosol] + 2 L-Cysteine [cytosol]. Cotransport of L-cysteine and H+, no gene assigned.
- L-Glutamate [extracellular] + L-Aspartate [extracellular] <=> L-Glutamate [cytosol] + L-Aspartate [cytosol]. aspartate-glutamate peroxisomal shuttle, no gene assigned.
- 2 Glycine [extracellular] + 2 H+ [extracellular] <=> 2 Glycine [cytosol] + 2 H+ [cytosol]. Cotransport of L-glycine and H+, no gene assigned.
- H+ [extracellular] + L-Isoleucine [extracellular] <=> H+ [cytosol] + L-Isoleucine [cytosol]. Trans-Rxnbwi-115637.Ce.Maizeexp.Ile_Ile, no gene assigned.

Subsystem: Transport